# Nicotinate and nicotinamide metabolism - Momordica charantia (bitter melon)
KEGG pathway mcha00760
Organism: Momordica charantia (bitter melon) (Eukaryotes > Plants > Eudicots > Cucumber family)
The steps and any description are KEGG's general ones. This genome's genes are matched to them by orthology.
Class: Metabolism > Metabolism of cofactors and vitamins

## NAD biosynthesis, aspartate => quinolinate => NAD (module M00115, complete in this genome)
Step 1: L-Aspartate => Iminoaspartate. L-Aspartate + Oxygen <=> Iminoaspartate + Hydrogen peroxide (R00481, EC 1.4.3.16). Catalysed by L-aspartate oxidase: AO (111006384).
Step 2: Iminoaspartate => Quinolinate. Quinolinate + 2 H2O + Orthophosphate <=> Iminoaspartate + Glycerone phosphate (R04292, EC 2.5.1.72). Catalysed by quinolinate synthase: QS (111008585).
Step 3: Quinolinate => Nicotinate D-ribonucleotide. Nicotinate D-ribonucleotide + Diphosphate + CO2 <=> Quinolinate + 5-Phospho-alpha-D-ribose 1-diphosphate (R03348, EC 2.4.2.19). Catalysed by nicotinate-nucleotide pyrophosphorylase (carboxylating): QPT (111022503).
Step 4: Nicotinate D-ribonucleotide <=> Deamino-NAD+. ATP + Nicotinate D-ribonucleotide <=> Diphosphate + Deamino-NAD+ (R03005, EC 2.7.7.1, 2.7.7.18). Catalysed by nicotinamide mononucleotide adenylyltransferase: NMNAT (111013872).
Step 5: Deamino-NAD+ => NAD+. ATP + Deamino-NAD+ + L-Glutamine + H2O <=> AMP + Diphosphate + NAD+ + L-Glutamate (R00257, EC 6.3.5.1). Catalysed by NAD+ synthase (glutamine-hydrolysing): 111015310.

## Further reactions
  Nicotinate D-ribonucleotide <=> Nicotinate. Nicotinate D-ribonucleotide + Diphosphate + ADP + Orthophosphate <=> Nicotinate + 5-Phospho-alpha-D-ribose 1-diphosphate + ATP + H2O + H+ (R01724, EC 6.3.4.21). Catalysed by nicotinate phosphoribosyltransferase: NAPRT2 (111017912).
  Nicotinate D-ribonucleotide => Nicotinate D-ribonucleoside. Nicotinate D-ribonucleotide + H2O <=> Nicotinate D-ribonucleoside + Orthophosphate (R03346, EC 3.1.3.5, 3.1.3.-). Catalysed by 5'/3'-nucleotidase: 111009400, 111020355; pyrimidine and pyridine-specific 5'-nucleotidase: 111015583.
  Nicotinate D-ribonucleoside => Nicotinate. Nicotinate D-ribonucleoside + H2O <=> Nicotinate + D-Ribose (R10046, EC 3.2.2.3). Catalysed by uridine nucleosidase: URH1 (111005825), URH2 (111021809).
  Deamino-NAD+ => Nicotinate D-ribonucleotide. Deamino-NAD+ + H2O <=> AMP + Nicotinate D-ribonucleotide (R03004, EC 3.6.1.22, 3.6.1.9). Catalysed by ectonucleotide pyrophosphatase/phosphodiesterase family member 1/3: 111021915; NAD+ diphosphatase: NUDX19 (111013044), 111014483; ADP-ribose/NAD+ diphosphatase: 111005951, 111008005.
  NAD+ => Nicotinamide D-ribonucleotide. NAD+ + H2O <=> AMP + Nicotinamide D-ribonucleotide (R00103, EC 3.6.1.22, 3.6.1.9). Catalysed by ectonucleotide pyrophosphatase/phosphodiesterase family member 1/3: 111021915; NAD+ diphosphatase: NUDX19, 111014483; ADP-ribose/NAD+ diphosphatase: 111005951, 111008005.
  Nicotinamide D-ribonucleotide <=> NAD+. ATP + Nicotinamide D-ribonucleotide <=> Diphosphate + NAD+ (R00137, EC 2.7.7.1, 2.7.7.18). Catalysed by nicotinamide mononucleotide adenylyltransferase: NMNAT.
  NAD+ => NADP+. ATP + NAD+ <=> ADP + NADP+ (R00104, EC 2.7.1.23). Catalysed by NAD+ kinase: NADK2 (111011988), NADK3 (111012854), NADK1 (111021623).
  NAD+ => Nicotinamide. NAD+ + Histone N6-acetyl-L-lysine + H2O <=> Nicotinamide + Histone-L-lysine + O-Acetyl-ADP-ribose + H+ (R10633, EC 2.3.1.286). Catalysed by NAD-dependent protein deacetylase/lipoamidase sirtuin 4: SRT2 (111017502); NAD-dependent protein deacetylase sirtuin 6: SRT1 (111010606).
  NAD+ => Nicotinamide. NAD+ + Protein N6-acetyl-L-lysine + H2O <=> Nicotinamide + Protein lysine + O-Acetyl-ADP-ribose + H+ (R10634, EC 2.3.1.286). Catalysed by NAD-dependent protein deacetylase/lipoamidase sirtuin 4: SRT2; NAD-dependent protein deacetylase sirtuin 6: SRT1.
  Nicotinamide D-ribonucleotide => Nicotinamide-beta-riboside. Nicotinamide D-ribonucleotide + H2O <=> Nicotinamide-beta-riboside + Orthophosphate (R02323, EC 3.1.3.5, 3.1.3.-). Catalysed by 5'/3'-nucleotidase: 111009400, 111020355; pyrimidine and pyridine-specific 5'-nucleotidase: 111015583.
  Nicotinamide-beta-riboside => Nicotinamide. Nicotinamide-beta-riboside + H2O <=> Nicotinamide + D-Ribose (R01273, EC 3.2.2.3). Catalysed by uridine nucleosidase: URH1, URH2.

## Compounds on the reference map, across all species
NAD+; NADP+; Pyruvate; Succinate; L-Aspartate; Glycerone phosphate; Fumarate; Nicotinamide; Propanoate; Succinate semialdehyde; Nicotinate; 4-Aminobutanoate; Nicotinamide D-ribonucleotide; Nicotine; Deamino-NAD+; 2,3-Dimethylmaleate; 6-Hydroxynicotinate; (S)-6-Hydroxynicotine; 2,5-Dihydroxypyridine; Nicotinate D-ribonucleotide; 6-Hydroxypseudooxynicotine; Maleic acid; Maleamate; Methylitaconate; 1-Methylnicotinamide; 2-Methyleneglutarate; (R)-6-Hydroxynicotine; 2,6-Dihydroxypyridine; Nicotinamide-beta-riboside; 2,3,6-Trihydroxypyridine; (2R,3S)-2,3-Dimethylmalate; Quinolinate; 6-Oxo-1,4,5,6-tetrahydronicotinate; Nicotinurate; Iminoaspartate; Nicotinate D-ribonucleoside; N1-Methyl-2-pyridone-5-carboxamide; N1-Methyl-4-pyridone-5-carboxamide; 1-Methylpyrrolinium; 2,6-Dihydroxynicotinate; 2,6-Dihydroxypseudooxynicotine; 4-Methylaminobutyrate; 2,6-Dihydroxy-N-methylmyosmine; Blue pigment; 2-Formylglutarate; (R)-Nicotine; (S)-2-(Hydroxymethyl)glutarate; N-Formylmaleamic acid; 4-Oxo-1-(3-pyridyl)-1-butanone; 3-Succinoylpyridine; 6-Hydroxy-3-succinoylpyridine; Pseudooxynicotine; 3,3'-Bipyridine-2,2',5,5',6,6'-hexol; 5-(N-Methyl-4,5-dihydro-1H-pyrrol-2-yl)pyridin-2-ol; N-Methylmyosmine

## Modules complete in this genome
  NAD biosynthesis, aspartate => quinolinate => NAD (M00115)

## Related pathways
  Citrate cycle (TCA cycle); Alanine, aspartate and glutamate metabolism; Tryptophan metabolism; Pyruvate metabolism; C5-Branched dibasic acid metabolism; Tropane, piperidine and pyridine alkaloid biosynthesis
